One subsystem of AGORA2 Edwardsiella tarda FL6 60, a genome-scale metabolic model of Edwardsiella tarda FL6 60, version 2.01: 13 reactions and 11 genes.

reaction | equation | compartment | EC | gene rule | PMID
adenylsuccinate lyase | N6-(1,2-Dicarboxyethyl)-AMP ⇌ AMP + Fumarate | cytosol | 4.3.2.2 | 6666666.59001.peg.1931 | -
adenylosuccinate lyase | (S)-2-[5-Amino-1-(5-phospho-D-ribosyl)imidazole-4-carboxamido]succinate ⇌ 5-Amino-1-(5-Phospho-D-ribosyl)imidazole-4-carboxamide + Fumarate | cytosol | 4.3.2.2 | 6666666.59001.peg.1931 | -
Phosphoribosylaminoimidazolecarboxamide Formyltransferase | 10-Formyltetrahydrofolate + 5-Amino-1-(5-Phospho-D-ribosyl)imidazole-4-carboxamide ⇌ 5-Formamido-1-(5-phospho-D-ribosyl)imidazole-4-carboxamide + 5,6,7,8-Tetrahydrofolate | cytosol | 2.1.2.3 | 718251.5.160_12.peg | -
IMP Cyclohydrolase | H2O + IMP ⇌ 5-Formamido-1-(5-phospho-D-ribosyl)imidazole-4-carboxamide | cytosol | 2.1.2.3, 3.5.4.10 | 718251.5.160_12.peg | -
Glutamine Phosphoribosyldiphosphate Amidotransferase | L-glutamine + H2O + 5-Phospho-alpha-D-ribose 1-diphosphate → L-glutamate + Diphosphate + 5-Phospho-beta-D-ribosylamine | cytosol | 2.4.2.14 | 718251.5.2261.peg | -
phosphoribosylglycinamide synthetase | ATP + Glycine + 5-Phospho-beta-D-ribosylamine → ADP + N1-(5-Phospho-D-ribosyl)glycinamide + H+ + phosphate | cytosol | 6.3.4.13 | 718251.5.159.peg | -
phosphoribosylglycinamide formyltransferase, irreversible | 10-Formyltetrahydrofolate + N1-(5-Phospho-D-ribosyl)glycinamide → N2-Formyl-N1-(5-phospho-D-ribosyl)glycinamide + H+ + 5,6,7,8-Tetrahydrofolate | cytosol | 2.1.2.2 | 718251.5.1041_3.peg | -
Phosphoribosylformylglycinamidine Synthase | ATP + N2-Formyl-N1-(5-phospho-D-ribosyl)glycinamide + L-glutamine + H2O → ADP + 2-(Formamido)-N1-(5-phospho-D-ribosyl)acetamidine + L-glutamate + H+ + phosphate | cytosol | 6.3.5.3 | 718251.5.731_5_6.peg or 718251.5.731_5_6.peg | -
phosphoribosylaminoimidazole synthase | ATP + 2-(Formamido)-N1-(5-phospho-D-ribosyl)acetamidine → ADP + 5-amino-1-(5-phospho-D-ribosyl)imidazole + 2 H+ + phosphate | cytosol | 6.3.3.1 | 718251.5.1042_8.peg | -
Phosphoribosylaminoimidazole carboxylase | 5-amino-1-(5-phospho-D-ribosyl)imidazole + ATP + Bicarbonate → 5-amino-1-(5-phospho-D-ribosyl)imidazole-4-carboxylate + ADP + H+ + phosphate | cytosol | 4.1.1.21 | 718251.5.2529_15.peg | -
phosphoribosylaminoimidazolesuccinocarboxamide synthase | 5-amino-1-(5-phospho-D-ribosyl)imidazole-4-carboxylate + L-aspartate + ATP → (S)-2-[5-Amino-1-(5-phospho-D-ribosyl)imidazole-4-carboxamido]succinate + ADP + H+ + phosphate | cytosol | 6.3.2.6 | 718251.5.1054_10.peg | -
GAR transformylase-T | ATP + Formate + N1-(5-Phospho-D-ribosyl)glycinamide → ADP + N2-Formyl-N1-(5-phospho-D-ribosyl)glycinamide + H+ + phosphate | cytosol | 2.1.2.- | 6666666.59001.peg.1722 | -
Insosine Kinase | ATP + Inosine → ADP + H+ + IMP | cytosol | 2.7.1.73 | 6666666.59001.peg.984 | -

Genes: 6666666.59001.peg.1931, 718251.5.160_12.peg, 718251.5.2529_15.peg, 718251.5.1041_3.peg, 6666666.59001.peg.1722, 718251.5.2261.peg, 6666666.59001.peg.984, 718251.5.159.peg, 718251.5.1042_8.peg, 718251.5.1054_10.peg, 718251.5.731_5_6.peg

Subsystem: Purine synthesis